Organism: Candidatus Thiodictyon syntrophicum Cad16T, genome GCF_002813775.1 (Gammaproteobacteria); 8 of 12 orthologous groups of one pathway present.

- MenF, Isochorismate synthase (COG1169; EC 5.4.4.2): THSYN_RS23175 (WP_100921221.1, 470 aa)
- MenD, 2-succinyl-5-enolpyruvyl-6-hydroxy-3-cyclohexene-1-carboxylate synthase (COG1165; EC 2.2.1.9): THSYN_RS23180 (WP_100921222.1, 590 aa)
- MenH, 2-succinyl-6-hydroxy-2,4-cyclohexadiene-1-carboxylate synthase (COG0596; EC 4.2.99.20): THSYN_RS00230 (WP_100917359.1, 267 aa), THSYN_RS03850 (WP_100917976.1, 256 aa), THSYN_RS09780 (WP_100918971.1, 296 aa), THSYN_RS09785 (WP_100918972.1, 297 aa), THSYN_RS11615 (WP_100919285.1, 268 aa), THSYN_RS18155 (WP_100920372.1, 279 aa), THSYN_RS18750 (WP_100920462.1, 325 aa), THSYN_RS20995 (WP_100920844.1, 356 aa), THSYN_RS26370 (WP_157817946.1, 302 aa), THSYN_RS27790 (WP_100921981.1, 320 aa), THSYN_RS27900 (WP_100922001.1, 308 aa), THSYN_RS32460 (WP_100923188.1, 308 aa), THSYN_RS32535 (WP_100923196.1, 351 aa), THSYN_RS32550 (WP_100923198.1, 297 aa), THSYN_RS32600 (WP_100923204.1, 316 aa)
- MenE/FadK, O-succinylbenzoic acid-CoA ligase (COG0318; EC 6.2.1.26): THSYN_RS06310 (WP_100918387.1, 544 aa), THSYN_RS23170 (WP_236848659.1, 532 aa), THSYN_RS26735 (WP_100921811.1, 1151 aa)
- MenB, 1,4-dihydroxy-2-naphthoyl-CoA synthase (COG0447; EC 4.1.3.36): THSYN_RS23185 (WP_100921223.1, 281 aa)
- FadM, 1,4-dihydroxy-2-naphthoyl-CoA hydrolase (COG0824; EC 3.1.2.28): THSYN_RS06340 (WP_100918390.1, 146 aa), THSYN_RS06950 (WP_236848808.1, 160 aa), THSYN_RS19655 (WP_100920617.1, 132 aa)
- MenA, 1,4-dihydroxy-2-naphthoate polyprenyltransferase (COG1575; EC 2.5.1.74): THSYN_RS23190 (WP_100921224.1, 320 aa)
- Add, 6-amino-6-deoxyfutalosine deaminase (COG1816; EC 3.5.4.40): THSYN_RS01460 (WP_100917567.1, 533 aa)
Not found in this genome: MenC (COG1441), MqnA (COG1427), MtnN (COG0775), MqnD (COG2107)

Pathway or system: Menaquinone biosynthesis.
